UDP-N-acetyl-alpha-D-glucosamine biosynthesis in Jaapia argillacea MUCL 33604

Class: Nucleotide-sugar biosynthesis. Proteins placed by automatic annotation (unreviewed entries).

Sub-pathway: N-acetyl-alpha-D-glucosamine 1-phosphate from alpha-D-glucosamine 6-phosphate (route I)
Step 1 of 2: glucosamine-phosphate N-acetyltransferase (EC 2.3.1.4). Genes: JAAARDRAFT_38810 (A0A067PGB3)
  D-glucosamine 6-phosphate + acetyl-CoA = N-acetyl-D-glucosamine 6-phosphate + CoA + H(+) [RHEA:10292]
Step 2 of 2: phosphoacetylglucosamine mutase (EC 5.4.2.3). Genes: JAAARDRAFT_29576 (A0A067QBL9)
  N-acetyl-alpha-D-glucosamine 1-phosphate = N-acetyl-D-glucosamine 6-phosphate [RHEA:23804]

Sub-pathway: alpha-D-glucosamine 6-phosphate from D-fructose 6-phosphate
Step 1 of 1: glutamine--fructose-6-phosphate transaminase (isomerizing) (EC 2.6.1.16). Genes: JAAARDRAFT_34365 (A0A067Q4Y5)
  D-fructose 6-phosphate + L-glutamine = D-glucosamine 6-phosphate + L-glutamate [RHEA:13237]

Not placed at a step:
Other members. Genes: JAAARDRAFT_28036 (A0A067QE35)
